A KEGG organism pathway
Organism: Corynebacterium glutamicum ATCC 13032 (Bielefeld) (Prokaryotes > Bacteria > Actinomycetota > Corynebacterium)
The steps and any description are KEGG's general ones. This genome's genes are matched to them by orthology.

Reaction sequence 1:
Step 1: D-Fructose 6-phosphate <=> D-Mannose 6-phosphate. D-Mannose 6-phosphate <=> D-Fructose 6-phosphate (R00772, EC 5.3.1.8). Catalysed by mannose-6-phosphate isomerase: manA (cg0856).
Step 2: D-Mannose 6-phosphate <=> D-Mannose 1-phosphate (R01818, EC 5.4.2.8). Catalysed by phosphomannomutase: pmmA (cg0854), pmmB (cg0788).
Step 3: D-Mannose 1-phosphate => GDP-mannose. GTP + D-Mannose 1-phosphate <=> Diphosphate + GDP-mannose (R00885, EC 2.7.7.13). Catalysed by mannose-1-phosphate guanylyltransferase: rmlA2 (cg0849).

Further reactions:
- D-Fructose 6-phosphate => D-Fructose 1,6-bisphosphate. ATP + D-Fructose 6-phosphate <=> ADP + D-Fructose 1,6-bisphosphate (R00756, EC 2.7.1.11). Catalysed by ATP-dependent phosphofructokinase / diphosphate-dependent phosphofructokinase: pfkA (cg1409).
- D-Fructose 1,6-bisphosphate => D-Fructose 6-phosphate. D-Fructose 1,6-bisphosphate + H2O <=> D-Fructose 6-phosphate + Orthophosphate (R00762, EC 3.1.3.11). Catalysed by fructose-1,6-bisphosphatase II: glpX (cg1157).
- D-Fructose 6-phosphate <=> D-Fructose 1,6-bisphosphate. Diphosphate + D-Fructose 6-phosphate <=> Orthophosphate + D-Fructose 1,6-bisphosphate (R00764, EC 2.7.1.90). Catalysed by ATP-dependent phosphofructokinase / diphosphate-dependent phosphofructokinase: pfkA.
- D-Fructose 1,6-bisphosphate <=> D-Glyceraldehyde 3-phosphate. D-Fructose 1,6-bisphosphate <=> Glycerone phosphate + D-Glyceraldehyde 3-phosphate (R01068, EC 4.1.2.13). Catalysed by fructose-bisphosphate aldolase, class II: fda (cg3068).
- D-Glyceraldehyde 3-phosphate <=> Glycerone phosphate (R01015, EC 5.3.1.1). Catalysed by triosephosphate isomerase (TIM): tpi (cg1789).
- D-Fructose 1-phosphate <=> Glycerone phosphate + D-Glyceraldehyde (R02568, EC 4.1.2.13). Catalysed by fructose-bisphosphate aldolase, class II: fda.
- D-Fructose 1-phosphate => D-Fructose 1,6-bisphosphate. ATP + D-Fructose 1-phosphate <=> ADP + D-Fructose 1,6-bisphosphate (R13203, EC 2.7.1.56). Catalysed by 1-phosphofructokinase: pfkB (cg2119), cg2116.
- D-Fructose => D-Fructose 1-phosphate. Protein N(pi)-phospho-L-histidine + D-Fructose <=> Protein histidine + D-Fructose 1-phosphate (R03232, EC 2.7.1.202). Catalysed by fructose PTS system EIIBC or EIIC component: ptsF (cg2120).
- D-Allose 6-phosphate <=> D-Allulose 6-phosphate (R09030, EC 5.3.1.6). Catalysed by ribose 5-phosphate isomerase B: rpi (cg2658).
- Mannitol <=> D-Fructose. Mannitol + NAD+ <=> D-Fructose + NADH + H+ (R00868, EC 1.1.1.67). Catalysed by mannitol 2-dehydrogenase: mtlD (cg0143).

The pathway described above: Fructose and mannose metabolism - Corynebacterium glutamicum ATCC 13032 (Bielefeld)
KEGG pathway cgb00051
Class: Metabolism > Carbohydrate metabolism

Modules complete in this genome:
- GDP-Man biosynthesis, Fru-6P => GDP-Man (M01000)
